Pathway: Toluene degradation - Kluyvera cryocrescens
KEGG pathway kcy00623
Organism: Kluyvera cryocrescens (Prokaryotes > Bacteria > Enterobacteria > Kluyvera)
Projected from a reference pathway through KEGG orthologs, so not all of it need apply to this organism.
Class: Metabolism > Xenobiotics biodegradation and metabolism

Reactions:
* Benzaldehyde => Benzoate. Benzaldehyde + NAD+ + H2O <=> Benzoate + NADH + H+ (R01419, EC 1.2.1.28). Catalysed by benzaldehyde dehydrogenase (NAD): RIN60_11985.
* 3-Hydroxybenzaldehyde => 3-Hydroxybenzoate. 3-Hydroxybenzaldehyde + NAD+ + H2O <=> 3-Hydroxybenzoate + NADH + H+ (R07667, EC 1.2.1.28). Catalysed by benzaldehyde dehydrogenase (NAD): RIN60_11985.
* 4-Hydroxybenzaldehyde => 4-Hydroxybenzoate. 4-Hydroxybenzaldehyde + NAD+ + H2O <=> 4-Hydroxybenzoate + NADH + H+ (R01293, EC 1.2.1.28). Catalysed by benzaldehyde dehydrogenase (NAD): RIN60_11985.
* 4-Methylcatechol => 3-Methyl-cis,cis-hexadienedioate. 4-Methylcatechol + Oxygen <=> 3-Methyl-cis,cis-hexadienedioate (R05299, EC 1.13.11.1). Catalysed by catechol 1,2-dioxygenase: catA (RIN60_09605).
* 3-Methyl-cis,cis-hexadienedioate => 4-Methylmuconolactone. 4-Methylmuconolactone <=> 3-Methyl-cis,cis-hexadienedioate (R05300, EC 5.5.1.1). Catalysed by muconate cycloisomerase: RIN60_09595.
* 3-Methyl-cis,cis-hexadienedioate <=> 3-Methylmuconolactone (R09229, EC 5.5.1.1). Catalysed by muconate cycloisomerase: RIN60_09595.
* 3-Chloro-2-methyldienelactone => 3-Chloro-2-methylmaleylacetate. 3-Chloro-2-methyldienelactone + H2O <=> 3-Chloro-2-methylmaleylacetate (R09220, EC 3.1.1.45). Catalysed by carboxymethylenebutenolidase: RIN60_21635.
* 2-Chloro-5-methyl-cis-dienelactone => 2-Chloro-5-methylmaleylacetate. 2-Chloro-5-methyl-cis-dienelactone + H2O <=> 2-Chloro-5-methylmaleylacetate (R09222, EC 3.1.1.45). Catalysed by carboxymethylenebutenolidase: RIN60_21635.
